One subsystem of EMBL GEMs Thermanaerovibrio velox DSM 12556, a genome-scale metabolic model of Thermanaerovibrio velox DSM 12556: 19 reactions and 16 genes.
The model file names no subsystems; reactions are grouped by the subsystem or pathway that their identifiers have in BiGG, VMH, KEGG or MetaCyc, so a group may be only a fragment of its pathway.

reaction | equation | compartment | EC | gene rule | PMID
Acetylglutamate kinase | N-Acetyl-L-glutamate + ATP -> N-Acetyl-L-glutamyl 5-phosphate + ADP | cytosol | 2.7.2.8 | WP_006583973.1 | -
N-acetyl-g-glutamyl-phosphate reductase | N-Acetyl-L-glutamate 5-semialdehyde + NADP+ + Phosphate <-> N-Acetyl-L-glutamyl 5-phosphate + H+ + NADPH | cytosol | 1.2.1.38 | WP_006583974.1 | -
Adenosylmethionine decarboxylase | S-Adenosyl-L-methionine + H+ -> S-Adenosylmethioninamine + CO2 | cytosol | 4.1.1.50 | WP_040825784.1 | -
Spermidine synthase | S-Adenosylmethioninamine + Putrescine -> 5-Methylthioadenosine + H+ + Spermidine | cytosol | 2.5.1.16 | WP_006582759.1 | -
5  methylthioadenosine phosphorylase | 5-Methylthioadenosine + Phosphate -> Adenine + 5-Methylthio-5-deoxy-D-ribose 1-phosphate | cytosol | 2.4.2.28 | - | -
5-methylthioribose-1-phosphate isomerase | 5-Methylthio-5-deoxy-D-ribose 1-phosphate <-> 5-Methylthio-5-deoxy-D-ribulose 1-phosphate | cytosol | 5.3.1.23 | WP_006583406.1 | -
5-Methylthio-5-deoxy-D-ribulose 1-phosphate dehydratase | 5-Methylthio-5-deoxy-D-ribulose 1-phosphate -> H2O + 2,3-diketo-5-methylthio-1-phosphopentane | cytosol | 4.2.1.109 | - | -
2,3-diketo-5-methylthio-1-phosphopentane degradation reaction | 3 H2O + 2 NAD+ + 2,3-diketo-5-methylthio-1-phosphopentane -> Formate + 4 H+ + 2 NADH + Phosphate + 2-keto-4-methylthiobutyrate | cytosol | - | - | -
2-keto-4-methylthiobutyrate transamination | L-Glutamate + 2-keto-4-methylthiobutyrate -> 2-Oxoglutarate + L-Methionine | cytosol | 2.6.1.5, 2.6.1.57 | WP_006582690.1 | -
4-aminobutyrate transaminase | 4-Aminobutanoate + 2-Oxoglutarate -> L-Glutamate + Succinic semialdehyde | cytosol | 2.6.1.19 | WP_006583737.1 or WP_006583972.1 | -
Acetylornithine transaminase | N2-Acetyl-L-ornithine + 2-Oxoglutarate <-> N-Acetyl-L-glutamate 5-semialdehyde + L-Glutamate | cytosol | 2.6.1.11 | WP_006583972.1 | -
Ornithine transaminase | 2-Oxoglutarate + Ornithine -> L-Glutamate + L-Glutamate 5-semialdehyde | cytosol | 2.6.1.13 | WP_006582710.1 or WP_006583972.1 | -
L-glutamate 5-semialdehyde dehydratase (spontaneous) | L-Glutamate 5-semialdehyde -> 1-Pyrroline-5-carboxylate + H+ + H2O | cytosol | - | none (spontaneous) | -
Pyrroline-5-carboxylate reductase | 1-Pyrroline-5-carboxylate + 2 H+ + NADPH -> NADP+ + L-Proline | cytosol | 1.5.1.2 | WP_006583852.1 | -
Ornithine carbamoyltransferase | Carbamoyl phosphate + Ornithine <-> L-Citrulline + H+ + Phosphate | cytosol | 2.1.3.3 | WP_006583552.1 or WP_006583996.1 | -
Argininosuccinate synthase | L-Aspartate + ATP + L-Citrulline -> AMP + N(omega)-(L-Arginino)succinate + H+ + Diphosphate | cytosol | 6.3.4.5 | WP_006583121.1 or WP_006583662.1 | -
Argininosuccinate lyase | N(omega)-(L-Arginino)succinate <-> L-Arginine + Fumarate | cytosol | 4.3.2.1 | WP_006583121.1 | -
Ornithine cyclodeaminase | Ornithine -> Ammonium + L-Proline | cytosol | 4.3.1.12 | WP_006584040.1 | -
Ornithine Decarboxylase | H+ + Ornithine -> CO2 + Putrescine | cytosol | 4.1.1.17 | WP_006583842.1 | -

Genes: WP_006583737.1, WP_006583972.1, WP_006583973.1, WP_040825784.1, WP_006583974.1, WP_006583121.1, WP_006583662.1, WP_006583406.1, WP_006583552.1, WP_006583996.1, WP_006584040.1, WP_006583842.1, WP_006582710.1, WP_006583852.1, WP_006582759.1, WP_006582690.1

Subsystem: Arginine and proline metabolism